One subsystem of EMBL GEMs Vibrio diazotrophicus NBRC 103148, a genome-scale metabolic model of Vibrio diazotrophicus NBRC 103148: 197 reactions and 10 genes (part 2 of 2).
The model file names no subsystems; reactions are grouped by the subsystem or pathway that their identifiers have in BiGG, VMH, KEGG or MetaCyc, so a group may be only a fragment of its pathway.

100. Glycerol transport via diffusion (extracellular to periplasm)
   Glycerol [extracellular space] <-> Glycerol [periplasm]
   Genes: AAGA51_RS16040 [WP_042481379_1] or AAGA51_RS02575 [WP_042484414_1] or AAGA51_RS05300 [WP_042486647_1] or AAGA51_RS05900 [WP_042488382_1] or AAGA51_RS03780 [WP_042488937_1]

101. Glycine transport via diffusion (extracellular to periplasm)
   Glycine [extracellular space] <-> Glycine [periplasm]
   Genes: AAGA51_RS16040 [WP_042481379_1] or AAGA51_RS02575 [WP_042484414_1] or AAGA51_RS05300 [WP_042486647_1]

102. GMP transport via diffusion (extracellular to periplasm)
   GMP [extracellular space] <-> GMP [periplasm]
   Genes: AAGA51_RS16040 [WP_042481379_1] or AAGA51_RS02575 [WP_042484414_1] or AAGA51_RS05300 [WP_042486647_1]

103. Guanosine transport via diffusion (extracellular to periplasm)
   Guanosine [extracellular space] <-> Guanosine [periplasm]
   Genes: AAGA51_RS16040 [WP_042481379_1] or AAGA51_RS02575 [WP_042484414_1] or AAGA51_RS05300 [WP_042486647_1]

104. Glutathione transport via diffusion (extracellular to periplasm)
   Reduced glutathione [extracellular space] <-> Reduced glutathione [periplasm]
   Genes: AAGA51_RS16040 [WP_042481379_1] or AAGA51_RS02575 [WP_042484414_1] or AAGA51_RS05300 [WP_042486647_1]

105. Hydrogen peroxide transport via diffusion (external)
   Hydrogen peroxide [extracellular space] <-> Hydrogen peroxide [periplasm]
   Genes: AAGA51_RS16040 [WP_042481379_1] or AAGA51_RS02575 [WP_042484414_1] or AAGA51_RS05300 [WP_042486647_1]

106. H2O transport via diffusion (extracellular to periplasm)
   H2O [extracellular space] <-> H2O [periplasm]
   Genes: AAGA51_RS16040 [WP_042481379_1] or AAGA51_RS02575 [WP_042484414_1] or pal [WP_042486596_1] or AAGA51_RS05300 [WP_042486647_1] or AAGA51_RS05900 [WP_042488382_1] or AAGA51_RS03780 [WP_042488937_1] (can also be spontaneous)

107. H2s transport via diffusion (extracellular to periplasm)
   Hydrogen sulfide [extracellular space] <-> Hydrogen sulfide [periplasm]
   Genes: AAGA51_RS16040 [WP_042481379_1] or AAGA51_RS02575 [WP_042484414_1] or AAGA51_RS05300 [WP_042486647_1]

108. Hydrogen transport via diffusion (extracellular to periplasm)
   H2 [extracellular space] <-> H2 [periplasm]
   Genes: AAGA51_RS16040 [WP_042481379_1] or AAGA51_RS02575 [WP_042484414_1] or AAGA51_RS05300 [WP_042486647_1] or AAGA51_RS05900 [WP_042488382_1] or AAGA51_RS03780 [WP_042488937_1]

109. Mercury (Hg+2) transport via diffusion (extracellular to periplasm)
   Hg2+ [extracellular space] <-> Hg2+ [periplasm]
   Genes: AAGA51_RS16040 [WP_042481379_1] or AAGA51_RS02575 [WP_042484414_1] or AAGA51_RS05300 [WP_042486647_1]

110. L-histidine transport via diffusion (extracellular to periplasm)
   L-Histidine [extracellular space] <-> L-Histidine [periplasm]
   Genes: AAGA51_RS16040 [WP_042481379_1] or AAGA51_RS02575 [WP_042484414_1] or AAGA51_RS05300 [WP_042486647_1]

111. L-homoserine transport via diffusion (extracellular to periplasm)
   L-Homoserine [extracellular space] <-> L-Homoserine [periplasm]
   Genes: AAGA51_RS16040 [WP_042481379_1] or AAGA51_RS02575 [WP_042484414_1] or AAGA51_RS05300 [WP_042486647_1]

112. Proton transport via diffusion (extracellular to periplasm)
   H+ [extracellular space] <-> H+ [periplasm]
   Genes: AAGA51_RS16040 [WP_042481379_1] or AAGA51_RS02575 [WP_042484414_1] or AAGA51_RS05300 [WP_042486647_1] or AAGA51_RS05900 [WP_042488382_1] or AAGA51_RS03780 [WP_042488937_1]

113. Hexanoate transport via diffusion (extracellular to periplasm)
   Hexanoate (n-C6:0) [extracellular space] <-> Hexanoate (n-C6:0) [periplasm]
   Genes: AAGA51_RS16040 [WP_042481379_1] or AAGA51_RS02575 [WP_042484414_1] or AAGA51_RS05300 [WP_042486647_1]

114. Hypoxanthine transport via diffusion (extracellular to periplasm)
   Hypoxanthine [extracellular space] <-> Hypoxanthine [periplasm]
   Genes: AAGA51_RS16040 [WP_042481379_1] or AAGA51_RS02575 [WP_042484414_1] or AAGA51_RS05300 [WP_042486647_1] or AAGA51_RS05900 [WP_042488382_1] or AAGA51_RS03780 [WP_042488937_1]

115. L-isoleucine transport via diffusion (extracellular to periplasm)
   L-Isoleucine [extracellular space] <-> L-Isoleucine [periplasm]
   Genes: AAGA51_RS16040 [WP_042481379_1] or AAGA51_RS02575 [WP_042484414_1] or AAGA51_RS05300 [WP_042486647_1] or AAGA51_RS05900 [WP_042488382_1] or AAGA51_RS03780 [WP_042488937_1]

116. IMP transport via diffusion (extracellular to periplasm)
   IMP [extracellular space] <-> IMP [periplasm]
   Genes: AAGA51_RS16040 [WP_042481379_1] or AAGA51_RS02575 [WP_042484414_1] or AAGA51_RS05300 [WP_042486647_1]

117. Indole transport via diffusion (extracellular to periplasm)
   Indole [extracellular space] <-> Indole [periplasm]
   Genes: AAGA51_RS16040 [WP_042481379_1] or AAGA51_RS02575 [WP_042484414_1] or AAGA51_RS05300 [WP_042486647_1]

118. Inositol transport via diffusion (extracellular to periplasm)
   Myo-Inositol [extracellular space] <-> Myo-Inositol [periplasm]
   Genes: AAGA51_RS16040 [WP_042481379_1] or AAGA51_RS02575 [WP_042484414_1] or AAGA51_RS05300 [WP_042486647_1]

119. Potassium transport via diffusion (extracellular to periplasm)
   Potassium [extracellular space] <-> Potassium [periplasm]
   Genes: AAGA51_RS16040 [WP_042481379_1] or AAGA51_RS02575 [WP_042484414_1] or AAGA51_RS05300 [WP_042486647_1] or AAGA51_RS05900 [WP_042488382_1] or AAGA51_RS03780 [WP_042488937_1]

120. L-alanyl-D-glutamate transport via diffusion (extracellular to periplasm)
   L-alanine-D-glutamate [extracellular space] <-> L-alanine-D-glutamate [periplasm]
   Genes: AAGA51_RS16040 [WP_042481379_1] or AAGA51_RS02575 [WP_042484414_1] or AAGA51_RS05300 [WP_042486647_1]

121. L-alanyl-L-glutamate transport via diffusion (extracellular to periplasm)
   L-alanine-L-glutamate [extracellular space] <-> L-alanine-L-glutamate [periplasm]
   Genes: AAGA51_RS16040 [WP_042481379_1] or AAGA51_RS02575 [WP_042484414_1] or AAGA51_RS05300 [WP_042486647_1]

122. Lactose transport via diffusion (extracellular to periplasm)
   Lactose [extracellular space] <-> Lactose [periplasm]
   Genes: AAGA51_RS16040 [WP_042481379_1] or AAGA51_RS02575 [WP_042484414_1] or AAGA51_RS05300 [WP_042486647_1]

123. L-leucine transport via diffusion (extracellular to periplasm)
   L-Leucine [extracellular space] <-> L-Leucine [periplasm]
   Genes: AAGA51_RS16040 [WP_042481379_1] or AAGA51_RS02575 [WP_042484414_1] or AAGA51_RS05300 [WP_042486647_1] or AAGA51_RS05900 [WP_042488382_1] or AAGA51_RS03780 [WP_042488937_1]

124. Lipoate transport via diffusion (extracellular to periplasm)
   Lipoate [extracellular space] <-> Lipoate [periplasm]
   Genes: AAGA51_RS16040 [WP_042481379_1] or AAGA51_RS02575 [WP_042484414_1] or AAGA51_RS05300 [WP_042486647_1]

125. L-lysine transport via diffusion (extracellular to periplasm)
   L-Lysine [extracellular space] <-> L-Lysine [periplasm]
   Genes: AAGA51_RS16040 [WP_042481379_1] or AAGA51_RS02575 [WP_042484414_1] or AAGA51_RS05300 [WP_042486647_1] or AAGA51_RS05900 [WP_042488382_1] or AAGA51_RS03780 [WP_042488937_1]

126. L-Lyxose transport via diffusion (extracellular to periplasm)
   L-Lyxose [extracellular space] <-> L-Lyxose [periplasm]
   Genes: AAGA51_RS16040 [WP_042481379_1] or AAGA51_RS02575 [WP_042484414_1] or AAGA51_RS05300 [WP_042486647_1]

127. Malate transport via diffusion (extracellular to periplasm)
   L-Malate [extracellular space] <-> L-Malate [periplasm]
   Genes: AAGA51_RS16040 [WP_042481379_1] or AAGA51_RS02575 [WP_042484414_1] or AAGA51_RS05300 [WP_042486647_1]

128. Melibiose transport via diffusion (extracellular to periplasm)
   Melibiose [extracellular space] <-> Melibiose [periplasm]
   Genes: AAGA51_RS16040 [WP_042481379_1] or AAGA51_RS02575 [WP_042484414_1] or AAGA51_RS05300 [WP_042486647_1]

129. Methanol transport via diffusion (extracellular to periplasm)
   Methanol [extracellular space] <-> Methanol [periplasm]
   Genes: AAGA51_RS16040 [WP_042481379_1] or AAGA51_RS02575 [WP_042484414_1] or AAGA51_RS05300 [WP_042486647_1] or AAGA51_RS05900 [WP_042488382_1] or AAGA51_RS03780 [WP_042488937_1]

130. L-methionine transport via diffusion (extracellular to periplasm)
   L-Methionine [extracellular space] <-> L-Methionine [periplasm]
   Genes: AAGA51_RS16040 [WP_042481379_1] or AAGA51_RS02575 [WP_042484414_1] or AAGA51_RS05300 [WP_042486647_1]

131. Magnesium (Mg+2) transport via diffusion (extracellular to periplasm)
   Magnesium [extracellular space] <-> Magnesium [periplasm]
   Genes: AAGA51_RS16040 [WP_042481379_1] or AAGA51_RS02575 [WP_042484414_1] or AAGA51_RS05300 [WP_042486647_1] or AAGA51_RS05900 [WP_042488382_1] or AAGA51_RS03780 [WP_042488937_1]

132. Minocycline transport via diffusion (extracellular to periplasm)
   Minocycline [extracellular space] <-> Minocycline [periplasm]
   Genes: AAGA51_RS16040 [WP_042481379_1] or AAGA51_RS02575 [WP_042484414_1] or AAGA51_RS05300 [WP_042486647_1]

133. Mannitol transport via diffusion (extracellular to periplasm)
   D-Mannitol [extracellular space] <-> D-Mannitol [periplasm]
   Genes: AAGA51_RS16040 [WP_042481379_1] or AAGA51_RS02575 [WP_042484414_1] or AAGA51_RS05300 [WP_042486647_1]

134. Manganese (Mn+2) transport via diffusion (extracellular to periplasm)
   Mn2+ [extracellular space] <-> Mn2+ [periplasm]
   Genes: AAGA51_RS16040 [WP_042481379_1] or AAGA51_RS02575 [WP_042484414_1] or AAGA51_RS05300 [WP_042486647_1] or AAGA51_RS05900 [WP_042488382_1] or AAGA51_RS03780 [WP_042488937_1]

135. Molybdate transport via diffusion (extracellular to periplasm)
   Molybdate [extracellular space] <-> Molybdate [periplasm]
   Genes: AAGA51_RS16040 [WP_042481379_1] or AAGA51_RS02575 [WP_042484414_1] or AAGA51_RS05300 [WP_042486647_1] or AAGA51_RS05900 [WP_042488382_1] or AAGA51_RS03780 [WP_042488937_1]

136. Nitrious oxide transport via diffusion (extracellular to periplasm)
   Nitrous oxide [extracellular space] <-> Nitrous oxide [periplasm]
   Genes: AAGA51_RS16040 [WP_042481379_1] or AAGA51_RS02575 [WP_042484414_1] or AAGA51_RS05300 [WP_042486647_1]

137. Nicotinic acid transport via diffusion (extracellular to periplasm)
   Nicotinate [extracellular space] <-> Nicotinate [periplasm]
   Genes: AAGA51_RS16040 [WP_042481379_1] or AAGA51_RS02575 [WP_042484414_1] or AAGA51_RS05300 [WP_042486647_1]

138. Sodium transport via diffusion (extracellular to periplasm)
   Sodium [extracellular space] <-> Sodium [periplasm]
   Genes: AAGA51_RS16040 [WP_042481379_1] or AAGA51_RS02575 [WP_042484414_1] or AAGA51_RS05300 [WP_042486647_1] or AAGA51_RS05900 [WP_042488382_1] or AAGA51_RS03780 [WP_042488937_1]

139. Ammonia transport via diffusion (extracellular to periplasm)
   Ammonium [extracellular space] <-> Ammonium [periplasm]
   Genes: AAGA51_RS16040 [WP_042481379_1] or AAGA51_RS02575 [WP_042484414_1] or AAGA51_RS05300 [WP_042486647_1] or AAGA51_RS05900 [WP_042488382_1] or AAGA51_RS03780 [WP_042488937_1] (can also be spontaneous)

140. Nickel transport via diffusion (extracellular to periplasm)
   Nickel [extracellular space] <-> Nickel [periplasm]
   Genes: AAGA51_RS16040 [WP_042481379_1] or AAGA51_RS02575 [WP_042484414_1] or AAGA51_RS05300 [WP_042486647_1] or AAGA51_RS05900 [WP_042488382_1] or AAGA51_RS03780 [WP_042488937_1]

141. NMN transport via diffusion (extracellular to periplasm)
   NMN [extracellular space] <-> NMN [periplasm]
   Genes: AAGA51_RS16040 [WP_042481379_1] or AAGA51_RS02575 [WP_042484414_1] or AAGA51_RS05300 [WP_042486647_1]

142. Nitrite transport via diffusion (extracellular to periplasm)
   Nitrite [extracellular space] <-> Nitrite [periplasm]
   Genes: AAGA51_RS16040 [WP_042481379_1] or AAGA51_RS02575 [WP_042484414_1] or AAGA51_RS05300 [WP_042486647_1] or AAGA51_RS05900 [WP_042488382_1] or AAGA51_RS03780 [WP_042488937_1]

143. Nitrate transport via diffusion (extracellular to periplasm)
   Nitrate [extracellular space] <-> Nitrate [periplasm]
   Genes: AAGA51_RS16040 [WP_042481379_1] or AAGA51_RS02575 [WP_042484414_1] or AAGA51_RS05300 [WP_042486647_1] or AAGA51_RS05900 [WP_042488382_1] or AAGA51_RS03780 [WP_042488937_1]

144. Nitric oxide transport via diffusion (extracellular to periplasm)
   Nitric oxide [extracellular space] <-> Nitric oxide [periplasm]
   Genes: AAGA51_RS16040 [WP_042481379_1] or AAGA51_RS02575 [WP_042484414_1] or AAGA51_RS05300 [WP_042486647_1]

145. Oxygen transport via diffusion (extracellular to periplasm)
   O2 [extracellular space] <-> O2 [periplasm]
   Genes: AAGA51_RS16040 [WP_042481379_1] or AAGA51_RS02575 [WP_042484414_1] or AAGA51_RS05300 [WP_042486647_1]

146. Octanoate transport via diffusion (extracellular to periplasm)
   Octanoate (n-C8:0) [extracellular space] <-> Octanoate (n-C8:0) [periplasm]
   Genes: AAGA51_RS16040 [WP_042481379_1] or AAGA51_RS02575 [WP_042484414_1] or AAGA51_RS05300 [WP_042486647_1]

147. Ornithine transport via diffusion (extracellular to periplasm)
   Ornithine [extracellular space] <-> Ornithine [periplasm]
   Genes: AAGA51_RS16040 [WP_042481379_1] or AAGA51_RS02575 [WP_042484414_1] or AAGA51_RS05300 [WP_042486647_1]

148. Phenethylacetaldehyde transport via diffusion (extracellular to periplasm)
   Phenylacetaldehyde [extracellular space] <-> Phenylacetaldehyde [periplasm]
   Genes: AAGA51_RS16040 [WP_042481379_1] or AAGA51_RS02575 [WP_042484414_1] or AAGA51_RS05300 [WP_042486647_1]

149. L-phenylalanine transport via diffusion (extracellular to periplasm)
   L-Phenylalanine [extracellular space] <-> L-Phenylalanine [periplasm]
   Genes: AAGA51_RS16040 [WP_042481379_1] or AAGA51_RS02575 [WP_042484414_1] or AAGA51_RS05300 [WP_042486647_1]

150. Phosphate transport via diffusion (extracellular to periplasm)
   Phosphate [extracellular space] <-> Phosphate [periplasm]
   Genes: AAGA51_RS16040 [WP_042481379_1] or AAGA51_RS02575 [WP_042484414_1] or AAGA51_RS05300 [WP_042486647_1] or AAGA51_RS05900 [WP_042488382_1] or AAGA51_RS03780 [WP_042488937_1]

151. Pantothenate transport via diffusion (extracellular to periplasm)
   (R)-Pantothenate [extracellular space] <-> (R)-Pantothenate [periplasm]
   Genes: AAGA51_RS16040 [WP_042481379_1] or AAGA51_RS02575 [WP_042484414_1] or AAGA51_RS05300 [WP_042486647_1]

152. Propanal transport via diffusion (extracellular to periplasm)
   Propanal [extracellular space] <-> Propanal [periplasm]
   Genes: AAGA51_RS16040 [WP_042481379_1] or AAGA51_RS02575 [WP_042484414_1] or AAGA51_RS05300 [WP_042486647_1]

153. Propionate transport via diffusion
   Propionate (n-C3:0) [extracellular space] <-> Propionate (n-C3:0) [periplasm]
   Genes: AAGA51_RS16040 [WP_042481379_1] or AAGA51_RS02575 [WP_042484414_1] or AAGA51_RS05300 [WP_042486647_1] or AAGA51_RS05900 [WP_042488382_1] or AAGA51_RS03780 [WP_042488937_1]

154. 3-phenylpropionate transport via diffusion (extracellular to periplasm)
   Phenylpropanoate [extracellular space] <-> Phenylpropanoate [periplasm]
   Genes: AAGA51_RS16040 [WP_042481379_1] or AAGA51_RS02575 [WP_042484414_1] or AAGA51_RS05300 [WP_042486647_1]

155. L-Prolinylglycine transport via diffusion (extracellular to periplasm)
   L-Prolinylglycine [extracellular space] <-> L-Prolinylglycine [periplasm]
   Genes: AAGA51_RS16040 [WP_042481379_1] or AAGA51_RS02575 [WP_042484414_1] or AAGA51_RS05300 [WP_042486647_1]

156. L-proline transport via diffusion (extracellular to periplasm)
   L-Proline [extracellular space] <-> L-Proline [periplasm]
   Genes: AAGA51_RS16040 [WP_042481379_1] or AAGA51_RS02575 [WP_042484414_1] or AAGA51_RS05300 [WP_042486647_1]

157. Putrescine transport via diffusion (extracellular to periplasm)
   Putrescine [extracellular space] <-> Putrescine [periplasm]
   Genes: AAGA51_RS16040 [WP_042481379_1] or AAGA51_RS02575 [WP_042484414_1] or AAGA51_RS05300 [WP_042486647_1]

158. Pyruvate transport via diffusion (extracellular to periplasm)
   Pyruvate [extracellular space] <-> Pyruvate [periplasm]
   Genes: AAGA51_RS16040 [WP_042481379_1] or AAGA51_RS02575 [WP_042484414_1] or AAGA51_RS05300 [WP_042486647_1] or AAGA51_RS05900 [WP_042488382_1] or AAGA51_RS03780 [WP_042488937_1]

159. Quinate transport via diffusion (extracellular to periplasm)
   Quinate [extracellular space] <-> Quinate [periplasm]
   Genes: AAGA51_RS16040 [WP_042481379_1] or AAGA51_RS02575 [WP_042484414_1] or AAGA51_RS05300 [WP_042486647_1]

160. Raffinose transport transport via diffusion extracellular to periplasm
   Raffinose [extracellular space] <-> Raffinose [periplasm]
   Genes: AAGA51_RS20460 [WP_042479219_1] or AAGA51_RS16040 [WP_042481379_1] or AAGA51_RS02575 [WP_042484414_1] or AAGA51_RS05300 [WP_042486647_1]

161. Ribose transport via diffusion (extracellular to periplasm)
   D-Ribose [extracellular space] <-> D-Ribose [periplasm]
   Genes: AAGA51_RS16040 [WP_042481379_1] or AAGA51_RS02575 [WP_042484414_1] or AAGA51_RS05300 [WP_042486647_1]

162. L-rhamnose transport via diffusion (extracellular to periplasm)
   L-Rhamnose [extracellular space] <-> L-Rhamnose [periplasm]
   Genes: AAGA51_RS16040 [WP_042481379_1] or AAGA51_RS02575 [WP_042484414_1] or AAGA51_RS05300 [WP_042486647_1]

163. L-serine transport via diffusion (extracellular to periplasm)
   L-Serine [extracellular space] <-> L-Serine [periplasm]
   Genes: AAGA51_RS16040 [WP_042481379_1] or AAGA51_RS02575 [WP_042484414_1] or AAGA51_RS05300 [WP_042486647_1]

164. Sulfite transport via diffusion (extracellular to periplasm)
   Sulfite [extracellular space] <-> Sulfite [periplasm]
   Genes: AAGA51_RS16040 [WP_042481379_1] or AAGA51_RS02575 [WP_042484414_1] or AAGA51_RS05300 [WP_042486647_1] or AAGA51_RS05900 [WP_042488382_1] or AAGA51_RS03780 [WP_042488937_1]

165. Sulfate transport via diffusion (extracellular to periplasm)
   Sulfate [extracellular space] <-> Sulfate [periplasm]
   Genes: AAGA51_RS16040 [WP_042481379_1] or AAGA51_RS02575 [WP_042484414_1] or AAGA51_RS05300 [WP_042486647_1] or AAGA51_RS05900 [WP_042488382_1] or AAGA51_RS03780 [WP_042488937_1]

166. Spermidine transport via diffusion (extracellular to periplasm)
   Spermidine [extracellular space] <-> Spermidine [periplasm]
   Genes: AAGA51_RS16040 [WP_042481379_1] or AAGA51_RS02575 [WP_042484414_1] or AAGA51_RS05300 [WP_042486647_1]

167. Succinate transport via diffusion (extracellular to periplasm)
   Succinate [extracellular space] <-> Succinate [periplasm]
   Genes: AAGA51_RS16040 [WP_042481379_1] or AAGA51_RS02575 [WP_042484414_1] or AAGA51_RS05300 [WP_042486647_1]

168. Sucrose transport transport via diffusion (extracellular to periplasm)
   Sucrose [extracellular space] <-> Sucrose [periplasm]
   Genes: AAGA51_RS16040 [WP_042481379_1] or AAGA51_RS02575 [WP_042484414_1] or AAGA51_RS05300 [WP_042486647_1] or AAGA51_RS06545 [WP_042488640_1]

169. Sucrose transport via permease
   Sucrose [periplasm] -> Sucrose [cytosol]
   Genes: AAGA51_RS17420 [WP_042487222_1]

170. D-tartrate transport via diffusion (extracellular to periplasm)
   D-tartrate [extracellular space] <-> D-tartrate [periplasm]
   Genes: AAGA51_RS16040 [WP_042481379_1] or AAGA51_RS02575 [WP_042484414_1] or AAGA51_RS05300 [WP_042486647_1]

171. Thiocyanate transport via diffusion (extracellular to periplasm)
   Thiocyanate [extracellular space] <-> Thiocyanate [periplasm]
   Genes: AAGA51_RS16040 [WP_042481379_1] or AAGA51_RS02575 [WP_042484414_1] or AAGA51_RS05300 [WP_042486647_1]

172. Tetrathionate transport via diffusion extracellular to periplasm
   Tetrathionate [extracellular space] <-> Tetrathionate [periplasm]
   Genes: AAGA51_RS16040 [WP_042481379_1] or AAGA51_RS02575 [WP_042484414_1] or AAGA51_RS05300 [WP_042486647_1]

173. Thymidine transport via diffusion (extracellular to periplasm)
   Thymidine [extracellular space] <-> Thymidine [periplasm]
   Genes: AAGA51_RS16040 [WP_042481379_1] or AAGA51_RS02575 [WP_042484414_1] or AAGA51_RS05300 [WP_042486647_1]

174. Thiamine transport via diffusion (extracellular to periplasm)
   Thiamin [extracellular space] <-> Thiamin [periplasm]
   Genes: AAGA51_RS16040 [WP_042481379_1] or AAGA51_RS02575 [WP_042484414_1] or AAGA51_RS05300 [WP_042486647_1]

175. L-threonine transport via diffusion (extracellular to periplasm)
   L-Threonine [extracellular space] <-> L-Threonine [periplasm]
   Genes: AAGA51_RS16040 [WP_042481379_1] or AAGA51_RS02575 [WP_042484414_1] or AAGA51_RS05300 [WP_042486647_1]

176. Trimethylamine N-oxide transport via diffusion (extracellular to periplasm)
   Trimethylamine N-oxide [extracellular space] <-> Trimethylamine N-oxide [periplasm]
   Genes: AAGA51_RS16040 [WP_042481379_1] or AAGA51_RS02575 [WP_042484414_1] or AAGA51_RS05300 [WP_042486647_1]

177. Trimethylamine transport via diffusion (extracellular to periplasm)
   Trimethylamine [extracellular space] <-> Trimethylamine [periplasm]
   Genes: AAGA51_RS16040 [WP_042481379_1] or AAGA51_RS02575 [WP_042484414_1] or AAGA51_RS05300 [WP_042486647_1]

178. Trehalose transport via diffusion (extracellular to periplasm)
   Trehalose [extracellular space] <-> Trehalose [periplasm]
   Genes: AAGA51_RS16040 [WP_042481379_1] or AAGA51_RS02575 [WP_042484414_1] or AAGA51_RS05300 [WP_042486647_1]

179. L-tryptophan transport via diffusion (extracellular to periplasm)
   L-Tryptophan [extracellular space] <-> L-Tryptophan [periplasm]
   Genes: AAGA51_RS16040 [WP_042481379_1] or AAGA51_RS02575 [WP_042484414_1] or AAGA51_RS05300 [WP_042486647_1]

180. Thiosulfate transport via diffusion (extracellular to periplasm)
   Thiosulfate [extracellular space] <-> Thiosulfate [periplasm]
   Genes: AAGA51_RS16040 [WP_042481379_1] or AAGA51_RS02575 [WP_042484414_1] or AAGA51_RS05300 [WP_042486647_1] or AAGA51_RS05900 [WP_042488382_1] or AAGA51_RS03780 [WP_042488937_1]

181. Tetracycline transport via diffusion (extracellular to periplasm)
   Tetracycline [extracellular space] <-> Tetracycline [periplasm]
   Genes: AAGA51_RS16040 [WP_042481379_1] or AAGA51_RS02575 [WP_042484414_1] or AAGA51_RS05300 [WP_042486647_1]

182. Tyramine transport via diffusion (extracellular to periplasm)
   Tyramine [extracellular space] <-> Tyramine [periplasm]
   Genes: AAGA51_RS16040 [WP_042481379_1] or AAGA51_RS02575 [WP_042484414_1] or AAGA51_RS05300 [WP_042486647_1]

183. L-tyrosine transport via diffusion (extracellular to periplasm)
   L-Tyrosine [extracellular space] <-> L-Tyrosine [periplasm]
   Genes: AAGA51_RS16040 [WP_042481379_1] or AAGA51_RS02575 [WP_042484414_1] or AAGA51_RS05300 [WP_042486647_1]

184. UDP-N-acetyl-D-glucosamine transport via diffusion (extracellular to periplasm)
   UDP-N-acetyl-D-glucosamine [extracellular space] <-> UDP-N-acetyl-D-glucosamine [periplasm]
   Genes: AAGA51_RS16040 [WP_042481379_1] or AAGA51_RS02575 [WP_042484414_1] or AAGA51_RS05300 [WP_042486647_1]

185. UDP-N-acetyl-D-galactosamine transport via diffusion (extracellular to periplasm)
   UDP-N-acetyl-D-galactosamine [extracellular space] <-> UDP-N-acetyl-D-galactosamine [periplasm]
   Genes: AAGA51_RS16040 [WP_042481379_1] or AAGA51_RS02575 [WP_042484414_1] or AAGA51_RS05300 [WP_042486647_1]

186. UDPgalactose transport via diffusion (extracellular to periplasm)
   UDPgalactose [extracellular space] <-> UDPgalactose [periplasm]
   Genes: AAGA51_RS16040 [WP_042481379_1] or AAGA51_RS02575 [WP_042484414_1] or AAGA51_RS05300 [WP_042486647_1]

187. UDP-D-glucuronate transport via diffusion (extracellular to periplasm)
   UDP-D-glucuronate [extracellular space] <-> UDP-D-glucuronate [periplasm]
   Genes: AAGA51_RS16040 [WP_042481379_1] or AAGA51_RS02575 [WP_042484414_1] or AAGA51_RS05300 [WP_042486647_1]

188. UDPglucose transport via diffusion (extracellular to periplasm)
   UDPglucose [extracellular space] <-> UDPglucose [periplasm]
   Genes: AAGA51_RS16040 [WP_042481379_1] or AAGA51_RS02575 [WP_042484414_1] or AAGA51_RS05300 [WP_042486647_1]

189. UMP transport via diffusion (extracellular to periplasm)
   UMP [extracellular space] <-> UMP [periplasm]
   Genes: AAGA51_RS16040 [WP_042481379_1] or AAGA51_RS02575 [WP_042484414_1] or AAGA51_RS05300 [WP_042486647_1]

190. Urea transport via diffusion (extracellular to periplasm)
   Urea [extracellular space] <-> Urea [periplasm]
   Genes: AAGA51_RS16040 [WP_042481379_1] or AAGA51_RS02575 [WP_042484414_1] or AAGA51_RS05300 [WP_042486647_1]

191. L-valine transport via diffusion (extracellular to periplasm)
   L-Valine [extracellular space] <-> L-Valine [periplasm]
   Genes: AAGA51_RS16040 [WP_042481379_1] or AAGA51_RS02575 [WP_042484414_1] or AAGA51_RS05300 [WP_042486647_1] or AAGA51_RS05900 [WP_042488382_1] or AAGA51_RS03780 [WP_042488937_1]

192. Xanthine transport via diffusion (extracellular to periplasm)
   Xanthine [extracellular space] <-> Xanthine [periplasm]
   Genes: AAGA51_RS16040 [WP_042481379_1] or AAGA51_RS02575 [WP_042484414_1] or AAGA51_RS05300 [WP_042486647_1]

193. XMP transport via diffusion (extracellular to periplasm)
   Xanthosine 5'-phosphate [extracellular space] <-> Xanthosine 5'-phosphate [periplasm]
   Genes: AAGA51_RS16040 [WP_042481379_1] or AAGA51_RS02575 [WP_042484414_1] or AAGA51_RS05300 [WP_042486647_1]

194. Xanthosine transport via diffusion (extracellular to periplasm)
   Xanthosine [extracellular space] <-> Xanthosine [periplasm]
   Genes: AAGA51_RS16040 [WP_042481379_1] or AAGA51_RS02575 [WP_042484414_1] or AAGA51_RS05300 [WP_042486647_1]

195. D-xylose transport via diffusion (extracellular to periplasm)
   D-Xylose [extracellular space] <-> D-Xylose [periplasm]
   Genes: AAGA51_RS16040 [WP_042481379_1] or AAGA51_RS02575 [WP_042484414_1] or AAGA51_RS05300 [WP_042486647_1]

196. L-xylulose transport via diffusion (extracellular to periplasm)
   L-Xylulose [extracellular space] <-> L-Xylulose [periplasm]
   Genes: AAGA51_RS16040 [WP_042481379_1] or AAGA51_RS02575 [WP_042484414_1] or AAGA51_RS05300 [WP_042486647_1]

197. Zinc (Zn+2) transport via diffusion (extracellular to periplasm)
   Zinc [extracellular space] <-> Zinc [periplasm]
   Genes: AAGA51_RS16040 [WP_042481379_1] or AAGA51_RS02575 [WP_042484414_1] or AAGA51_RS05300 [WP_042486647_1] or AAGA51_RS05900 [WP_042488382_1] or AAGA51_RS03780 [WP_042488937_1]

Subsystem: Transport, Outer Membrane Porin